L-arginine degradation via ADI pathway in Serpentinicella alkaliphila

Class: Amino-acid degradation. Proteins placed by automatic annotation (unreviewed entries).

Sub-pathway: carbamoyl phosphate from L-arginine
Step 1 of 2: arginine deiminase (EC 3.5.3.6). Genes: EDD79_100977 (A0A4R2TLY2), EDD79_100978 (A0A4R2U6W2)
  L-arginine + H2O = L-citrulline + NH4(+) [RHEA:19597]
